Unassigned in Eubacterium siraeum 70 3
Subsystem of AGORA2 Eubacterium siraeum 70 3, a genome-scale metabolic model of Eubacterium siraeum 70 3, version 2.01. It holds 5 reactions and 4 genes.

1. Oxaloacetate Decarboxylase, EC 1.1.1.38, 1.1.1.40, 4.1.1.-, 4.1.1.3
   H+ + Oxaloacetate => CO2 + Pyruvate  (cytosol)
   Genes: 657319.3.peg.2076 or 657319.3.peg.989

2. Propanoate:CoA ligase (AMP-forming) irreversible
   ATP + H+ + Propionate => Propinol adenylate + Diphosphate  (cytosol)
   Genes: 657319.3.peg.1940

3. Propinol Adenylate:Coa Ligase (AMP-Forming) Ec:6.2.1.17 Ec:6.2.1.1
   Propinol adenylate + CoA <=> AMP + H+ + Propanoyl-CoA  (cytosol)
   Genes: 657319.3.peg.1940

4. Isocitrate:NADP+ Oxidoreductase (Decarboxylating) Ec:1.1.1.42
   Isocitrate + NADP+ <=> oxalatosuccinate(3-) + H+ + NADPH  (cytosol)
   Genes: 657319.3.peg.1861

5. Oxalosuccinate:NADP+ Oxidoreductase (Decarboxylating) Ec:1.1.1.42
   oxalatosuccinate(3-) + H+ => 2-Oxoglutarate + CO2  (cytosol)
   Genes: 657319.3.peg.1861

Genes: 657319.3.peg.2076, 657319.3.peg.989, 657319.3.peg.1861, 657319.3.peg.1940